Quinolate metabolism in Junco hyemalis

Class: Secondary metabolite metabolism. Proteins placed by automatic annotation (unreviewed entries).

Member: aminocarboxymuconate-semialdehyde decarboxylase (EC 4.1.1.45). Genes: ENSJHYG00000017948.1 (A0A8C5JX78)
  (2Z,4Z)-2-amino-3-carboxymuconate 6-semialdehyde + H(+) = 2-aminomuconate 6-semialdehyde + CO2 [RHEA:16557]
